efemp1
Organism: Danio rerio

Receptors in cell-cell communication lists:
- egfra: listed by ConnectomeDB2025; inferred from the human pair; PMID 19804359